Organism: Pteropus alecto. Proteins placed by automatic annotation (unreviewed entries).

Sub-pathway: kynurenate from L-kynurenine
Step 1 of 2: kynurenine--oxoglutarate transaminase (EC 2.6.1.7); cysteine-S-conjugate beta-lyase (EC 4.4.1.13); kynurenine--glyoxylate transaminase (EC 2.6.1.63). Genes: PAL_GLEAN10023939 (L5K6A4)
  L-kynurenine + 2-oxoglutarate = kynurenate + L-glutamate + H2O [RHEA:65560]
  an S-substituted L-cysteine + H2O = a thiol + pyruvate + NH4(+) [RHEA:18121]
  L-kynurenine + glyoxylate = kynurenate + glycine + H2O [RHEA:65896]
  3-hydroxy-L-kynurenine + glyoxylate = xanthurenate + glycine + H2O [RHEA:65900]

Pathway: L-kynurenine degradation (amino-acid degradation) in Pteropus alecto.
